MapMan bin: RNA processing > RNA 3'-end processing > snRNA maturation > DSP snRNA processing complex > component DSP1
Species: Anthoceros agrestis
Database: MapMan bin assignment (PLAZA 5.0)
Identifier: 16.3.2.1.1
Parent bin: RNA processing > RNA 3'-end processing > snRNA maturation > DSP snRNA processing complex

Genes assigned to this bin (1):
- AagrBONN_evm.TU.Sc2ySwM_228.5373
